Organism: Rhodospirillum centenum SW. Proteins placed by automatic annotation (unreviewed entries).

Sub-pathway: D-alanine from L-alanine
Step 1 of 1: alanine racemase (EC 5.1.1.1). Genes: alr (RC1_1578, B6IN84)
  L-alanine = D-alanine [RHEA:20249]

Pathway: D-alanine biosynthesis (amino-acid biosynthesis) in Rhodospirillum centenum SW.
